MapMan bin: Cell cycle organisation > mitosis and meiosis > meiotic recombination > meiotic double strand break processing
Species: Hordeum vulgare
Database: MapMan bin assignment (PLAZA 5.0)
Identifier: 13.3.5.3
Parent bin: Cell cycle organisation > mitosis and meiosis > meiotic recombination
Child terms with annotated genes: Cell cycle organisation > mitosis and meiosis > meiotic recombination > meiotic double strand break processing > MRE11-RAD50-NBS1 (MRN) complex (4); Cell cycle organisation > mitosis and meiosis > meiotic recombination > meiotic double strand break processing > regulatory protein for RAD50 nuclear import (PHS1) (2); Cell cycle organisation > mitosis and meiosis > meiotic recombination > meiotic double strand break processing > ssDNA endonuclease (COM1/SAE2) (1)

Cell cycle organisation > mitosis and meiosis > meiotic recombination > meiotic double strand break processing > MRE11-RAD50-NBS1 (MRN) complex (4):
- Horvu_MOREX_2H01G724800
- Horvu_MOREX_7H01G497200
- Horvu_MOREX_5H01G129300
- Horvu_MOREX_1H01G271100

Cell cycle organisation > mitosis and meiosis > meiotic recombination > meiotic double strand break processing > regulatory protein for RAD50 nuclear import (PHS1) (2):
- Horvu_MOREX_7H01G285600
- Horvu_MOREX_7H01G285900

Cell cycle organisation > mitosis and meiosis > meiotic recombination > meiotic double strand break processing > ssDNA endonuclease (COM1/SAE2) (1):
Horvu_MOREX_3H01G150200
